Terpenoid backbone biosynthesis in Acetobacterium wieringae DSM 1911
Subsystem of AGORA2 Acetobacterium wieringae DSM 1911, a genome-scale metabolic model of Acetobacterium wieringae DSM 1911, version 2.01. It holds 15 reactions and 8 genes.

1. 1-deoxy-D-xylulose 5-phosphate synthase (DXPS), EC 4.1.3.37
   Glyceraldehyde 3-phosphate + proton + Pyruvate -> Carbon dioxide + 1-deoxy-D-xylulose 5-phosphate  (cytosol)
   Genes: ACWI_RS03285

2. 1-deoxy-D-xylulose reductoisomerase, reversible (DXPRIr), EC 1.1.1.267
   1-deoxy-D-xylulose 5-phosphate + proton + Nicotinamide adenine dinucleotide phosphate - reduced <-> 2-C-methyl-D-erythritol 4-phosphate + Nicotinamide adenine dinucleotide phosphate  (cytosol)
   Genes: ACWI_RS13045

3. 2-C-methyl-D-erythritol 4-phosphate cytidylyltransferase (MEPCT), EC 2.7.7.60
   2-C-methyl-D-erythritol 4-phosphate + CTP + proton -> 4-(cytidine 5-diphospho)-2-C-methyl-D-erythritol + Diphosphate  (cytosol)
   Genes: ACWI_RS00585

4. 4-(cytidine 5-diphospho)-2-C-methyl-D-erythritol kinase (CDPMEK), EC 2.7.1.148
   4-(cytidine 5-diphospho)-2-C-methyl-D-erythritol + ATP -> 2-phospho-4-(cytidine 5-diphospho)-2-C-methyl-D-erythritol + ADP + proton  (cytosol)
   Genes: ACWI_RS02800

5. 2-C-methyl-D-erythritol 2,4-cyclodiphosphate synthase (MECDPS), EC 4.6.1.12
   2-phospho-4-(cytidine 5-diphospho)-2-C-methyl-D-erythritol -> 2-C-methyl-D-erythritol 2,4-cyclodiphosphate + CMP  (cytosol)
   Genes: ACWI_RS01485

6. 2C-methyl-D-erythritol 2,4 cyclodiphosphate dehydratase (MECDPDH2), EC 1.17.7.1
   2-C-methyl-D-erythritol 2,4-cyclodiphosphate + Nicotinamide adenine dinucleotide - reduced -> 1-hydroxy-2-methyl-2-(E)-butenyl 4-diphosphate + Water + Nicotinamide adenine dinucleotide  (cytosol)
   Genes: ACWI_RS13025

7. 1-hydroxy-2-methyl-2-(E)-butenyl 4-diphosphate reductase (dmpp) (DMPPS), EC 1.17.1.2
   1-hydroxy-2-methyl-2-(E)-butenyl 4-diphosphate + proton + Nicotinamide adenine dinucleotide - reduced -> Dimethylallyl diphosphate + Water + Nicotinamide adenine dinucleotide  (cytosol)

8. 1-hydroxy-2-methyl-2-(E)-butenyl 4-diphosphate reductase (ipdp) (IPDPS), EC 1.17.1.2
   1-hydroxy-2-methyl-2-(E)-butenyl 4-diphosphate + proton + Nicotinamide adenine dinucleotide - reduced -> Water + Isopentenyl diphosphate + Nicotinamide adenine dinucleotide  (cytosol)

9. geranylgeranyltranstransferase (GGTT), EC 2.5.1.81
   2-trans,6-trans,10-trans-geranylgeranyl diphosphate(3-) + Isopentenyl diphosphate -> all-trans-Pentaprenyl diphosphate + Diphosphate  (cytosol)
   Genes: ACWI_RS04235

10. trans-pentaprenyltranstransferase (PPTT), EC 2.5.1.90
   Isopentenyl diphosphate + all-trans-Pentaprenyl diphosphate -> all-trans-Hexaprenyl diphosphate + Diphosphate  (cytosol)
   Genes: ACWI_RS04235

11. trans-hexaprenyltranstransferase (HEXTT), EC 2.5.1.30
   all-trans-Hexaprenyl diphosphate + Isopentenyl diphosphate -> all-trans-Heptaprenyl diphosphate + Diphosphate  (cytosol)
   Genes: ACWI_RS04235 and unknown gene

12. all-trans-Heptaprenyltransferase (HETT), EC 2.5.1.90
   all-trans-Heptaprenyl diphosphate + Isopentenyl diphosphate -> all-trans-Octaprenyl diphosphate + Diphosphate  (cytosol)

13. geranylgeranyltransferase (GGT), EC 2.5.1.32
   2 2-trans,6-trans,10-trans-geranylgeranyl diphosphate(3-) <-> Prephytoene diphosphate + Diphosphate  (cytosol)
   Genes: ACWI_RS12020

14. geranylgeranyltransferase (PPHTDK), EC 2.5.1.32
   Prephytoene diphosphate <-> Phytoene + Diphosphate  (cytosol)
   Genes: ACWI_RS12020

15. geranylgeranyltransferase (PPHTDT), EC 2.5.1.32
   Prephytoene diphosphate <-> 15-cis-Phytoene + Diphosphate  (cytosol)
   Genes: ACWI_RS12020